MAPK signaling pathway - fly - Notothenia coriiceps (black rockcod)
KEGG pathway ncc04013
Organism: Notothenia coriiceps (black rockcod) (Eukaryotes > Animals > Fishes > other Teleostei)
The steps and any description are KEGG's general ones. This genome's genes are matched to them by orthology.
Class: Environmental Information Processing > Signal transduction

Interactions and regulation (reference wiring, genes placed by orthology):
* Key: -> activation, -| inhibition, => induced expression, =| repressed expression, --- binding, -+- dissociation, ..> indirect effect, -/- lost interaction, ... state change.
* 104955190 [RASA1] -| kras/104950842 [KRAS]
* kras/104950842 [KRAS] -> braf
* braf --- ywhaq group (ywhaq, 104949974 [YWHAB_Q_Z], 104956317 [YWHAB_Q_Z], 104961284 [YWHAB_Q_Z], 104966697 [YWHAB_Q_Z])
* braf phosphorylates map2k1
* map2k1 phosphorylates mapk3/mapk1
* mapk3/mapk1 -| cic/104949651 [CIC]/104957593 [CIC]; 104941845 [GRO] group (104941845 [GRO], 104946490 [GRO], 104948843 [GRO], 104949732 [GRO]); etv7/etv6 (phosphorylation)
* mapk3/mapk1 phosphorylates ets1
* ets1 => prox3/prox1a/104946485 [PROX1]
* 104941845 [GRO] group =| nr2e1
* cic/104949651 [CIC]/104957593 [CIC] =| nr2e1
* etv7/etv6 =| prox3/prox1a/104946485 [PROX1]
* spry2 -> rasa3
* rasa3 -| kras/104950842 [KRAS]
* 104947755 [PPP2C]/104957031 [PPP2C] dephosphorylates braf
* cnksr2a/104954719 [CNKSR2] -> braf
* cnksr2a/104954719 [CNKSR2] --- samd12
* ipo7 -> mapk3/mapk1
* xpo1 -| etv7/etv6
* ppm1bb/ppm1ba -| map3k7/104967255 [MAP3K7] (dephosphorylation)
* map3k7/104967255 [MAP3K7] phosphorylates map2k7 and map2k4a/104947390 [MAP2K4]
* map2k4a/104947390 [MAP2K4] phosphorylates mapk10/mapk8a/mapk9
* mapk10/mapk8a/mapk9 phosphorylates june/jun/104967900 [JUN]
* mapk10/mapk8a/mapk9 -| etv7/etv6 (phosphorylation)
* etv7/etv6 =| bmp4; pfn2a/104951932 [PFN]; dusp10
* dusp10 -| mapk10/mapk8a/mapk9 (dephosphorylation)
* map2k7 phosphorylates mapk10/mapk8a/mapk9
* strn/strn4 --- mapk10/mapk8a/mapk9; map2k7; june/jun/104967900 [JUN]
* june/jun/104967900 [JUN] => bmp4; pfn2a/104951932 [PFN]; dusp10
* cyldl group (cyldl, cyld, cyld2, 104953736 [CYLD]) -> traf6
* traf6 --- map3k7/104967255 [MAP3K7]
* tab2 --- traf6; map3k7/104967255 [MAP3K7]
* bmp4 -> bmpr1b
* bmpr1b ..> mapk12b/mapk13/mapk14a
* mapk12b/mapk13/mapk14a phosphorylates atf2 and mef2aa
* mapk12b/mapk13/mapk14a => tbx2b/104950805 [TBX2] (indirect effect)
* atf2 => duox
* mef2aa => sod2

Genes:
* ets1 (104960968): protein C-ets-1 isoform X1 [K02678]
* traf6 (104948752): TNF receptor-associated factor 6 [K03175; EC 2.3.2.27]
* etv7 (104941547): transcription factor ETV7-like [K03211]
* etv6 (104942168): transcription factor ETV6-like [K03211]
* 104955190: Ras GTPase-activating protein 1 [K04352]
* braf (104967463): B-Raf proto-oncogene serine/threonine-protein kinase [K04365; EC 2.7.11.1]
* map2k1 (104967860): dual specificity mitogen-activated protein kinase kinase 1 [K04368; EC 2.7.12.2]
* mapk3 (104942729): mitogen-activated protein kinase 1-like [K04371; EC 2.7.11.24]
* mapk1 (104953360): mitogen-activated protein kinase 1 [K04371; EC 2.7.11.24]
* 104947755: serine/threonine-protein phosphatase 2A catalytic subunit alpha isoform-like [K04382; EC 3.1.3.16]
* 104957031: serine/threonine-protein phosphatase 2A catalytic subunit alpha isoform [K04382; EC 3.1.3.16]
* 104943295: ras-related C3 botulinum toxin substrate 1-like [K04392]
* tab2 (104941014): TAK1-binding protein 2 [K04404]
* 104941909: mitogen-activated protein kinase kinase kinase 5-like [K04426; EC 2.7.11.25]
* map3k7 (104947845): mitogen-activated protein kinase kinase kinase 7 [K04427; EC 2.7.11.25]
* 104967255: mitogen-activated protein kinase kinase kinase 7 [K04427; EC 2.7.11.25]
* map3k4 (104953033): mitogen-activated protein kinase kinase kinase 4 [K04428; EC 2.7.11.25]
* map2k4a (104946717): mitogen-activated protein kinase kinase 4 [K04430; EC 2.7.12.2]
* 104947390: mitogen-activated protein kinase kinase 4 [K04430; EC 2.7.12.2]
* map2k7 (104951572): dual specificity mitogen-activated protein kinase kinase 7 [K04431; EC 2.7.12.2]
* mapk10 (104954536): mitogen-activated protein kinase 10 isoform X1 [K04440; EC 2.7.11.24]
* mapk8a (104962527): mitogen-activated protein kinase 8 isoform X1 [K04440; EC 2.7.11.24]
* mapk9 (104965693): mitogen-activated protein kinase 9 [K04440; EC 2.7.11.24]
* mapk12b (104954154): mitogen-activated protein kinase 12-like [K04441; EC 2.7.11.24]
* mapk13 (104963623): mitogen-activated protein kinase 13-like [K04441; EC 2.7.11.24]
* mapk14a (104964410): mitogen-activated protein kinase 14A isoform X1 [K04441; EC 2.7.11.24]
* june (104962417): transcription factor AP-1-like [K04448]
* jun (104964063): transcription factor AP-1 [K04448]
* 104967900: transcription factor AP-1-like [K04448]
* atf2 (104965544): cyclic AMP-dependent transcription factor ATF-2 isoform X1 [K04450]
* ppm1bb (104951029): protein phosphatase 1B-like isoform X1 [K04461; EC 3.1.3.16]
* ppm1ba (104954884): protein phosphatase 1B isoform X1 [K04461; EC 3.1.3.16]
* 104941845: protein groucho-2-like isoform X1 [K04497]
* 104946490: protein groucho-2 isoform X1 [K04497]
* 104948843: transducin-like enhancer protein 4 [K04497]
* 104949732: transducin-like enhancer protein 1 [K04497]
* siah1 (104951564): E3 ubiquitin-protein ligase SIAH1 [K04506; EC 2.3.2.27]
* sod2 (104947006): superoxide dismutase, Fe-Mn family [K04564; EC 1.15.1.1]
* bmp4 (104964390): bone morphogenetic protein 4 [K04662]
* src (104942589): proto-oncogene tyrosine-protein kinase Src isoform X1 [K05704; EC 2.7.10.2]
* src (104966359): proto-oncogene tyrosine-protein kinase Src isoform X1 [K05704; EC 2.7.10.2]
* pfn2a (104947425): profilin-2 isoform X1 [K05759]
* 104951932: profilin-2-like [K05759]
* shc1 (104962177): SHC-transforming protein 1 [K06279]
* ptpn11b (104956326): tyrosine-protein phosphatase non-receptor type 11-like isoform X1 [K07293; EC 3.1.3.48]
* ptpn11a (104967981): tyrosine-protein phosphatase non-receptor type 11 [K07293; EC 3.1.3.48]
* 104950842: GTPase HRas-like [K07827]
* kras (104968078): GTPase KRas isoform X1 [K07827]
* nr2e1 (104966133): nuclear receptor subfamily 2 group E member 1 [K08545]
* cyldl (104941451): ubiquitin carboxyl-terminal hydrolase CYLD-like [K08601; EC 3.4.19.12]
* 104953736: ubiquitin carboxyl-terminal hydrolase CYLD-like [K08601; EC 3.4.19.12]
* cyld (104958221): ubiquitin carboxyl-terminal hydrolase CYLD-like [K08601; EC 3.4.19.12]
* cyld2 (104966156): ubiquitin carboxyl-terminal hydrolase CYLD-like [K08601; EC 3.4.19.12]
* mef2aa (104957252): myocyte-specific enhancer factor 2A isoform X1 [K09260]
* tbx2b (104947477): T-box transcription factor TBX2 isoform X1 [K10176]
* 104950805: T-box transcription factor TBX2b-like [K10176]
* rasa3 (104958972): Ras GTPase-activating protein 3 [K12380]
* duox (104960088): dual oxidase 1 isoform X1 [K13411; EC 1.6.3.1, 1.11.1.-]
* bmpr1b (104950677): bone morphogenetic protein receptor type-1B [K13578; EC 2.7.11.30]
* xpo1 (104961694): exportin-1 [K14290]
* 104949974: 14-3-3 protein beta/alpha-1-like [K16197]
* ywhaq (104953611): 14-3-3 protein theta [K16197]
* 104956317: 14-3-3 protein beta/alpha-1 [K16197]
* 104961284: 14-3-3 protein beta/alpha-A-like [K16197]
* 104966697: 14-3-3-like protein [K16197]
* spry2 (104957361): protein sprouty homolog 2 [K17383]
* 104954719: connector enhancer of kinase suppressor of Ras 2 [K17536]
* cnksr2a (104960004): connector enhancer of kinase suppressor of Ras 2 [K17536]
* strn (104951851): striatin isoform X1 [K17608]
* strn4 (104956813): striatin-4 isoform X1 [K17608]
* 104946485: prospero homeobox protein 1-like [K20211]
* prox3 (104947722): prospero homeobox protein 1-like isoform X1 [K20211]
* prox1a (104955033): prospero homeobox protein 1 [K20211]
* dusp10 (104950049): dual specificity protein phosphatase 10 isoform X1 [K20216; EC 3.1.3.16, 3.1.3.48]
* ipo7 (104962965): importin-7 [K20223]
* 104949651: protein capicua homolog [K20225]
* cic (104949652): protein capicua homolog [K20225]
* 104957593: protein capicua homolog [K20225]
* samd12 (104958677): sterile alpha motif domain-containing protein 10/12 [K28209]
